Metabolic network bigg_iML1515 of Escherichia coli (strain K12): one group of reactions.

- Lactoylglutathione lyase (LGTHL): methylglyoxal + glutathione => (R)-S-lactoylglutathione [cytoplasm]. Genes: gloA
- S-ribosylhomocysteine cleavage enzyme (RHCCE): S-Ribosyl-L-homocysteine => (S)-4,5-dihydroxypentane-2,3-dione + L-homocysteine [cytoplasm]. Genes: luxS
- Formaldehyde glutathione ligase (spontaneous) (FALGTHLs): formaldehyde + glutathione <=> S-(hydroxymethyl)glutathione [cytoplasm]. Genes: s0001
- Cystathionine b-lyase (CYSTL): L,L-cystathionine + H2O => L-homocysteine + pyruvate + NH4(+) [cytoplasm]. Genes: malY or metC
- D-cysteine desulfhydrase (CYSDDS): D-cysteine + H2O => hydrogen sulfide + H(+) + pyruvate + NH4(+) [cytoplasm]. Genes: dcyD
- Cysteine Desulfhydrase (CYSDS): L-cysteine + H2O => hydrogen sulfide + H(+) + pyruvate + NH4(+) [cytoplasm]. Genes: metC or tnaA

Group: Lyases: carbon-sulfur lyases (EC 4.4)
